NAD(+) biosynthesis in Vibrio rumoiensis 1S-45

Class: Cofactor biosynthesis. Proteins placed by automatic annotation (unreviewed entries).

Sub-pathway: iminoaspartate from L-aspartate (oxidase route)
Step 1 of 1: L-aspartate oxidase (EC 1.4.3.16). Genes: A1QC_14510 (A0A1E5E4N0)
  L-aspartate + O2 = iminosuccinate + H2O2 [RHEA:25876]

Sub-pathway: nicotinate D-ribonucleotide from nicotinate
Step 1 of 1: nicotinate phosphoribosyltransferase (EC 6.3.4.21). Genes: pncB (A1QC_08085, A0A1E5E2T8)
  5-phospho-alpha-D-ribose 1-diphosphate + nicotinate + ATP + H2O = nicotinate beta-D-ribonucleotide + ADP + phosphate + diphosphate [RHEA:36163]

Sub-pathway: deamido-NAD(+) from nicotinate D-ribonucleotide
Step 1 of 1: nicotinate-nucleotide adenylyltransferase (EC 2.7.7.18). Genes: A1QC_06095 (A0A1E5E4X3)
  nicotinate beta-D-ribonucleotide + ATP + H(+) = deamido-NAD(+) + diphosphate [RHEA:22860]

Sub-pathway: NAD(+) from deamido-NAD(+) (ammonia route)
Step 1 of 1: NAD(+) synthase (EC 6.3.1.5). Genes: nadE (A1QC_06090, A0A1E5E4Z3)
  deamido-NAD(+) + NH4(+) + ATP = AMP + diphosphate + NAD(+) + H(+) [RHEA:21188]

Sub-pathway: quinolinate from iminoaspartate
Step 1 of 1: quinolinate synthase (EC 2.5.1.72). Genes: nadA (A1QC_09840, A0A1E5E1X2)
  iminosuccinate + dihydroxyacetone phosphate = quinolinate + phosphate + 2 H2O + H(+) [RHEA:25888]

Not placed at a step:
Other members. Genes: A1QC_01530 (A0A1E5E1F7)
